Cell cycle organisation > cell cycle control > regulation
Arabidopsis thaliana, MapMan bin assignment (PLAZA 5.0)

Identifier: 13.1.2
Parent bin: Cell cycle organisation > cell cycle control
Child terms with annotated genes: Cell cycle organisation > cell cycle control > regulation > MuvB/DREAM regulatory complexes (13); Cell cycle organisation > cell cycle control > regulation > key regulator (RBR) (1); Cell cycle organisation > cell cycle control > regulation > transcription factor (DEL) (3); Cell cycle organisation > cell cycle control > regulation > regulatory kinase (WEE1) (1); Cell cycle organisation > cell cycle control > regulation > regulatory factor (FBL17) (1); Cell cycle organisation > cell cycle control > regulation > regulatory helicase (RTEL) (1)

Cell cycle organisation > cell cycle control > regulation > MuvB/DREAM regulatory complexes (13):
- ALY1 (protein ALWAYS EARLY 1)
- ALY2 (ALWAYS EARLY 2)
- ALY3 (DNA binding protein)
- AT2G20110 (Tesmin/TSO1-like CXC domain-containing protein)
- AT2G45250 (integral membrane hemolysin-III-like protein)
- AT4G29000 (Tesmin/TSO1-like CXC domain-containing protein)
- AT4G38280 (integral membrane hemolysin-III-like protein)
- AT5G25790 (Tesmin/TSO1-like CXC domain-containing protein)
- ATE2F2 (winged-helix DNA-binding transcription factor family protein)
- DPA (Transcription factor DP)
- DPB (Transcription factor DP)
- E2F1 (E2F transcription factor 1)
- E2F3 (E2F transcription factor 3)

Cell cycle organisation > cell cycle control > regulation > key regulator (RBR) (1):
- RBR1 (retinoblastoma-related 1)

Cell cycle organisation > cell cycle control > regulation > transcription factor (DEL) (3):
- DEL1 (DP-E2F-like 1)
- DEL3 (DP-E2F-like protein 3)
- DEL2 (DP-E2F-like 2)

Cell cycle organisation > cell cycle control > regulation > regulatory kinase (WEE1) (1):
- WEE1 (WEE1-like kinase)

Cell cycle organisation > cell cycle control > regulation > regulatory factor (FBL17) (1):
FBL17

Cell cycle organisation > cell cycle control > regulation > regulatory helicase (RTEL) (1):
- AT1G79950 (RAD3-like DNA-binding helicase protein)
